adenosine nucleotides degradation I

Organism: Camellia sinensis
Source: TeaCyc enzyme list, placed on PMN pathways by enzyme name (computationally predicted pathway/genome database)

Identifier: PWY-6596
Synonyms: purine nucleotide catabolism
Pathway class: Adenosine Nucleotide Degradation
Part of: purine nucleotides degradation I (plants)
Evidence in the reference record: computational

Summary (from the reference record of this pathway):
General Background The distinction between nucleoside degradation and salvage is not always straight forward. A general rule is that degradation pathways start with the nucleotide forms and convert them to simpler forms, eventually leading to complete mineralization, while salvage pathways start with either the nucleoside or the free base form, and convert those to the nucleotide forms. Nucleotide recycling is achieved by a combination of both types - a nucleotide is partially degraded via a degradation pathway, but the products are shuttled into a salvage pathway rather then towrds complete mineralization. About This Pathway In most plants, purine nucleotides are completely degraded to CO2 and ammonia via the ureides S-allantoin and allantoate. This degradation proceeds via the intermediates xanthine and urate. The initial step of AMP degradation is the conversion of AMP to IMP, which is converted to xanthine in two alternative routes, via xanthosine or hypoxanthine. The product of this pathway, urate, is converted to to S-allantoin as described in urate degradation to allantoin. The plant pathway is very similar to that found in mammals. However, mammals do not have the enzyme guanosine deaminase (EC 3.5.4.15) [PMID 14725335] (see purine nucleotides degradation II (aerobic)).

Steps:
1. H+ + AMP + H2O => IMP + ammonium (EC 3.5.4.17, 3.5.4.6; AMP-DEAMINASE-RXN)
   enzyme: AMP deaminase, encoded by CSS0002099, CSS0007115, CSS0010870, CSS0031024, CSS0012400, CSS0032134, CSS0017895
2. IMP + H2O + NAD+ <=> XMP + NADH + H+ (EC 1.1.1.205; IMP-DEHYDROG-RXN)
   enzyme: inosine 5'-monophosphate dehydrogenase, encoded by CSS0025898, CSS0006105, CSS0007137, CSS0010168, CSS0030196
3. XMP + H2O => xanthosine + phosphate (EC 3.1.3.5; XMPXAN-RXN)
   no enzyme is linked to this step in the database
4. xanthosine + H2O => D-ribofuranose + xanthine (EC 3.2.2.1; RXN0-363)
   no enzyme is linked to this step in the database
5. IMP + H2O => inosine + phosphate (EC 3.1.3.99, 3.1.3.5; RXN-7607)
   no enzyme is linked to this step in the database
   follows step 1
6. inosine + H2O => D-ribofuranose + hypoxanthine (EC 3.2.2.2; INOSINE-NUCLEOSIDASE-RXN)
   enzyme: inosine nucleosidase, encoded by CSS0021976, CSS0022089, CSS0001537, CSS0001551, CSS0009324, CSS0029127, CSS0014512, CSS0036512, CSS0036912, CSS0050058, CSS0039148, CSS0018887
7. hypoxanthine + NAD+ + H2O => xanthine + NADH + H+ (EC 1.17.1.4; RXN-7682)
   enzyme: hypoxanthine hydroxylase, encoded by CSS0021836
8. xanthine + NAD+ + H2O <=> urate + NADH + H+ (EC 1.17.1.4; RXN0-901)
   enzyme: xanthine:NAD+ oxidoreductase, encoded by CSS0021836, CSS0033412, CSS0047222, CSS0047721, CSS0049552
   follows step 4

Genes (29): CSS0002099, CSS0007115, CSS0010870, CSS0031024, CSS0012400, CSS0032134, CSS0017895, CSS0025898, CSS0006105, CSS0007137, CSS0010168, CSS0030196, CSS0021976, CSS0022089, CSS0001537, CSS0001551, CSS0009324, CSS0029127, CSS0014512, CSS0036512, CSS0036912, CSS0050058, CSS0039148, CSS0018887, CSS0021836, CSS0033412, CSS0047222, CSS0047721, CSS0049552
